L-nicotianamine biosynthesis

Organism: Brassica rapa ssp. Pekinensis
Source: ChinesecabbageCyc enzyme list, placed on PMN pathways by enzyme name (computationally predicted pathway/genome database)

Identifier: PWY-5957
Synonyms: NA biosynthesis
Pathway class: Secondary Metabolite Biosynthesis
Evidence in the reference record: experimental
References: PMID 14690510

Summary (from the reference record of this pathway):
L-nicotianamine (NA) is ubiquitous throughout the plant kingdom acting as general chelator and is implicated in the maintenance of Fe homeostasis. Several studies have shown that L-nicotianamine is involved in long distance transport of metal ions and is directly associated with the regulation of metal transfer within cells [PMID 12782722]. L-nicotianamine is present in all plant organs but is never secreted out. Thus, NA has a physiological role in iron-trafficking internally [PMID 10069850]. Studies with transgenic Nicotiana tabacum plants have shown that L-nicotianamine affects flower morphogenesis at very low concentrations, normal flower development requires higher NA concentrations. L-nicotianamine and iron are required for normal flower development [PMID 12782722].

Reactions in order:
1. S-adenosyl-L-methionine => 3 H+ + L-nicotianamine + 3 S-methyl-5'-thioadenosine (EC 2.5.1.43; 2.5.1.43-RXN)
   enzyme: nicotianamine synthase, encoded by BRAA10G031370.3.5C, BRAA05G001200.3.5C, BRAA10G014360.3.5C, BRAA06G006220.3.5C, BRAA01G017280.3.5C, BRAA01G026710.3.5C, BRAA02G013350.3.5C, BRAA03G001930.3.5C

Genes (8): BRAA10G031370.3.5C, BRAA05G001200.3.5C, BRAA10G014360.3.5C, BRAA06G006220.3.5C, BRAA01G017280.3.5C, BRAA01G026710.3.5C, BRAA02G013350.3.5C, BRAA03G001930.3.5C
